Organism: Triticum dicoccoides
Source: MapMan bin assignment (PLAZA 5.0)

Genes assigned to this bin (2):
- LOC119323121 (UDP-N-acetylglucosamine transferase subunit ALG14 homolog)
- TRIDC6AG040630

MapMan bin: Protein modification > glycosylation > N-linked glycosylation > dolichol-phosphate-linked oligosaccharide precursor assembly > ALG13-ALG14 UDP-N-acetylglucosamine transferase heterodimer > membrane-anchor component ALG14
Identifier: 18.1.1.4.2.2
Parent bin: Protein modification > glycosylation > N-linked glycosylation > dolichol-phosphate-linked oligosaccharide precursor assembly > ALG13-ALG14 UDP-N-acetylglucosamine transferase heterodimer
